Organism: Zostera marina
Source: MapMan bin assignment (PLAZA 5.0)

Genes assigned to this bin (1):
- Zosma02g20120

MapMan bin: Protein biosynthesis > translation initiation > Pre-Initiation Complex (PIC) module > eIF2 Met-tRNA binding factor activity > eIF2-GDP recycling complex (eIF2B) > component eIF2B-alpha
Identifier: 17.4.1.2.3.1
Parent bin: Protein biosynthesis > translation initiation > Pre-Initiation Complex (PIC) module > eIF2 Met-tRNA binding factor activity > eIF2-GDP recycling complex (eIF2B)
